BnaA05g26790D targets
Brassica napus, PlantRegMap

Method: promoter motif matches that lie in conserved elements or pass the FunTFBS conservation filter

Targets with a functional binding site (FunTFBS) (172):
BnaA01g01320D, BnaA01g06270D, BnaA01g06330D, BnaA01g10220D, BnaA01g27130D, BNAA01G30110D, BnaA01g31180D, BnaA01g33420D, BnaA01g36370D, BnaA02g01280D, BnaA02g02530D, BnaA02g07530D, BnaA02g16660D, BNAA02G18180D, BnaA02g21030D, BnaA02g25110D, BnaA02g27670D, BnaA02g32460D, BnaA02g32490D, BnaA02g34400D, BnaA02g35660D, BnaA03g03680D, BnaA03g06330D, BnaA03g13000D, BnaA03g19190D,
BnaA03g20650D, BnaA03g30260D, BnaA03g31560D, BnaA03g33660D, BnaA03g51050D, BnaA03g53200D, BnaA04g04910D, BNAA04G05780D, BNAA04G05790D, BnaA04g23480D, BnaA04g28630D, BnaA05g03490D, BnaA05g09150D, BnaA05g10100D, BnaA05g13550D, BnaA05g22270D, BnaA05g22280D, BnaA05g23420D, BnaA05g35870D, BnaA06g10710D, BnaA06g13520D, BnaA06g15400D, BnaA06g18770D, BnaA06g22540D, BnaA06g23750D,
BnaA06g26390D, BnaA07g01950D, BnaA07g08450D, BnaA07g11550D, BnaA07g11560D, BnaA07g16850D, BnaA07g36440D, BnaA07g37400D, BnaA08g02360D, BnaA08g05370D, BnaA08g12880D, BnaA09g01360D, BnaA09g09560D, BnaA09g19630D, BnaA09g20210D, BnaA09g21240D, BNAA09G26720D, BnaA09g30540D, BnaA09g40830D, BnaA10g01150D, BnaA10g07630D, BnaA10g07720D, BnaA10g12890D, BnaA10g18920D, BnaA10g19560D,
BnaA10g19570D, BnaA10g20670D, BnaA10g21060D, BnaA10g21070D, BnaA10g29510D, BnaA10g29820D, BnaAnng09190D, BnaAnng11580D, BnaAnng15240D, BnaAnng40670D, BnaC01g03360D, BnaC01g07540D, BnaC01g07580D, BnaC01g11450D, BnaC01g12020D, BnaC01g34580D, BnaC01g39540D, BnaC01g39910D, BnaC02g00990D, BnaC02g05930D, BnaC02g18390D, BnaC02g24170D, BnaC02g30760D, BnaC02g38170D, BnaC03g05180D,
BnaC03g22840D, BnaC03g24680D, BnaC03g29030D, BnaC03g29240D, BnaC03g35580D, BnaC03g38830D, BnaC03g49470D, BnaC03g59240D, BnaC03g63220D, BnaC03g63580D, BnaC03g77560D, BnaC04g10560D, BnaC04g11020D, BnaC04g24920D, BnaC04g27650D, BnaC04g36980D, BnaC04g43930D, BnaC04g47350D, BnaC05g01240D, BnaC05g02080D, BnaC05g10980D, BnaC05g12220D, BnaC05g15530D, BNAC05G17000D, BnaC05g17890D,
BNAC05G19980D, BnaC05g22680D, BnaC05g30960D, BnaC05g36280D, BnaC05g37040D, BnaC05g42040D, BnaC06g08980D, BnaC06g15910D, BnaC06g16070D, BnaC06g20440D, BnaC07g03580D, BnaC07g09740D, BnaC07g09750D, BnaC07g23070D, BnaC07g30590D, BnaC07g42920D, BnaC07g44670D, BnaC07g45470D, BnaC08g00180D, BnaC08g00190D, BnaC08g02590D, BnaC08g07650D, BnaC08g11700D, BnaC08g11710D, BnaC08g35440D,
BnaC09g03300D, BnaC09g06700D, BnaC09g23610D, BnaC09g25190D, BnaC09g28190D, BnaC09g28320D, BnaC09g34720D, BnaC09g35110D, BnaC09g40930D, BnaC09g41670D, BnaC09g44690D, BnaC09g52860D, BnaC09g54630D, BnaC09g54640D, BnaC09g54650D, BnaCnng15710D, BnaCnng25590D, BnaCnng43100D, BnaCnng47970D, BnaCnng52600D, BnaCnng60520D, BNACNNG75970D
